# Carbapenem biosynthesis - Leptospira kobayashii
KEGG pathway lkb00332
Organism: Leptospira kobayashii (Prokaryotes > Bacteria > Spirochaetota > Leptospira)
Derived from the reference map by orthology, which does not show that the pathway is active here.
Class: Metabolism > Biosynthesis of other secondary metabolites

Reactions
  L-Glutamate => L-Glutamyl 5-phosphate. ATP + L-Glutamate <=> ADP + L-Glutamyl 5-phosphate (R00239, EC 2.7.2.11). Catalysed by glutamate 5-kinase: proB (LPTSP3_g17360).
  L-Glutamyl 5-phosphate => L-Glutamate 5-semialdehyde. L-Glutamate 5-semialdehyde + Orthophosphate + NADP+ <=> L-Glutamyl 5-phosphate + NADPH + H+ (R03313, EC 1.2.1.41). Catalysed by glutamate-5-semialdehyde dehydrogenase: proA (LPTSP3_g17350).
